Pathway: Ubiquinone and other terpenoid-quinone biosynthesis - Haemophilus parahaemolyticus
KEGG pathway hpaa00130
Organism: Haemophilus parahaemolyticus (Prokaryotes > Bacteria > other Gammaproteobacteria > Haemophilus)
Projected from a reference pathway through KEGG orthologs, so not all of it need apply to this organism.
Class: Metabolism > Metabolism of cofactors and vitamins

Menaquinone biosynthesis, chorismate (+ polyprenyl-PP) => menaquinol (module M00116, partly present)
(1) Chorismate <=> Isochorismate (R01717, EC 5.4.4.2). Catalysed by menaquinone-specific isochorismate synthase: E5Q53_02490.
(2) Isochorismate => 2-Succinyl-5-enolpyruvyl-6-hydroxy-3-cyclohexene-1-carboxylate. Isochorismate + 2-Oxoglutarate <=> 2-Succinyl-5-enolpyruvyl-6-hydroxy-3-cyclohexene-1-carboxylate + CO2 (R08165, EC 2.2.1.9). Catalysed by 2-succinyl-5-enolpyruvyl-6-hydroxy-3-cyclohexene-1-carboxylate synthase: E5Q53_07440.
(3) 2-Succinyl-5-enolpyruvyl-6-hydroxy-3-cyclohexene-1-carboxylate => (1R,6R)-6-Hydroxy-2-succinylcyclohexa-2,4-diene-1-carboxylate. 2-Succinyl-5-enolpyruvyl-6-hydroxy-3-cyclohexene-1-carboxylate <=> (1R,6R)-6-Hydroxy-2-succinylcyclohexa-2,4-diene-1-carboxylate + Pyruvate (R08166, EC 4.2.99.20). Catalysed by 2-succinyl-6-hydroxy-2,4-cyclohexadiene-1-carboxylate synthase: menH (E5Q53_07435).
(4) (1R,6R)-6-Hydroxy-2-succinylcyclohexa-2,4-diene-1-carboxylate => 2-Succinylbenzoate. 2-Succinylbenzoate + H2O <=> (1R,6R)-6-Hydroxy-2-succinylcyclohexa-2,4-diene-1-carboxylate (R04031, EC 4.2.1.113). Catalysed by o-succinylbenzoate synthase: menC (E5Q53_08835).
(5) 2-Succinylbenzoate => 2-Succinylbenzoyl-CoA. ATP + 2-Succinylbenzoate + CoA <=> AMP + Diphosphate + 2-Succinylbenzoyl-CoA (R04030, EC 6.2.1.26). Catalysed by o-succinylbenzoate---CoA ligase: menE (E5Q53_00900).
(6) 2-Succinylbenzoyl-CoA <=> 1,4-Dihydroxy-2-naphthoyl-CoA. 2-Succinylbenzoyl-CoA <=> 1,4-Dihydroxy-2-naphthoyl-CoA + H2O (R07263, EC 4.1.3.36). Catalysed by naphthoate synthase: menB (E5Q53_06515).
(7) 1,4-Dihydroxy-2-naphthoyl-CoA => 1,4-Dihydroxy-2-naphthoate. 1,4-Dihydroxy-2-naphthoyl-CoA + H2O <=> 1,4-Dihydroxy-2-naphthoate + CoA (R07262, EC 3.1.2.28). Catalysed by 1,4-dihydroxy-2-naphthoyl-CoA hydrolase: E5Q53_04720.
(8) 1,4-Dihydroxy-2-naphthoate + all-trans-Polyprenyl diphosphate => Demethylmenaquinol. all-trans-Polyprenyl diphosphate + 1,4-Dihydroxy-2-naphthoate <=> Demethylmenaquinol + Diphosphate + CO2 (R10757, EC 2.5.1.74). Catalysed by 1,4-dihydroxy-2-naphthoate polyprenyltransferase: E5Q53_04310.
(9) Demethylmenaquinol => Menaquinol. Reaction R09736. No gene is listed for this step.

Further reactions
  Phylloquinone => Phylloquinol. Phylloquinone + NADH + H+ <=> Phylloquinol + NAD+ (R03816, EC 1.6.5.2). Catalysed by NAD(P)H dehydrogenase (quinone): E5Q53_06640; NAD(P)H dehydrogenase (quinone): E5Q53_04845.
  Menaquinone => Menaquinol. Menaquinone + H+ + NADH <=> Menaquinol + NAD+ (R02964, EC 1.6.5.2). Catalysed by NAD(P)H dehydrogenase (quinone): E5Q53_06640; NAD(P)H dehydrogenase (quinone): E5Q53_04845.
